Organism: Kocuria rosea subsp. polaris. Proteins placed by automatic annotation (unreviewed entries).

Member: phenylacetate--CoA ligase (EC 6.2.1.30). Genes: GY22_12120 (A0A0A6VS18)
  2-phenylacetate + ATP + CoA = phenylacetyl-CoA + AMP + diphosphate [RHEA:20956]

Pathway: phenylacetate degradation (aromatic compound metabolism) in Kocuria rosea subsp. polaris.
